Organism: Homo sapiens

Components:
1. METTL15 (12S rRNA N(4)-cytidine methyltransferase METTL15, UniProt A6NJ78)
2. ACAD10 (Acyl-CoA dehydrogenase family member 10, UniProt Q6JQN1)

hu.MAP: huMAP3_02674.1
Evidence: machine learning method evidence used in automatic assertion (ECO:0008004)

Complex: Predicted complex ACAD10-METTL15
Complex Portal accession: CPX-11861